A KEGG organism pathway
Organism: Empedobacter brevis (Prokaryotes > Bacteria > Bacteroidota > Empedobacter)
Genes are placed on KEGG's reference pathway by orthology. The organism may not use every step.

Reactions:
  L-Tyrosine <=> 3-(4-Hydroxyphenyl)pyruvate. L-Tyrosine + 2-Oxoglutarate <=> 3-(4-Hydroxyphenyl)pyruvate + L-Glutamate (R00734, EC 2.6.1.1, 2.6.1.9). Catalysed by aspartate aminotransferase: F0358_07000, F0358_10960; histidinol-phosphate aminotransferase: hisC (F0358_06400).
  3-(4-Hydroxyphenyl)pyruvate => Homogentisate. 3-(4-Hydroxyphenyl)pyruvate + Oxygen <=> Homogentisate + CO2 (R02521, EC 1.13.11.27). Catalysed by 4-hydroxyphenylpyruvate dioxygenase: hppD (F0358_13605).
  Homogentisate => 4-Maleylacetoacetate. Homogentisate + Oxygen <=> 4-Maleylacetoacetate (R02519, EC 1.13.11.5). Catalysed by homogentisate 1,2-dioxygenase: F0358_13610.
  L-Tyrosine <=> Phenol. L-Tyrosine + H2O <=> Phenol + Pyruvate + Ammonia (R00728, EC 4.1.99.2). Catalysed by tyrosine phenol-lyase: F0358_05840.
  Succinate semialdehyde => Succinate. Succinate semialdehyde + NAD+ + H2O <=> Succinate + NADH + H+ (R00713, EC 1.2.1.16). Catalysed by succinate-semialdehyde dehydrogenase / glutarate-semialdehyde dehydrogenase: F0358_16945.
  Succinate semialdehyde => Succinate. Succinate semialdehyde + NADP+ + H2O <=> Succinate + NADPH + H+ (R00714, EC 1.2.1.16, 1.2.1.79). Catalysed by succinate-semialdehyde dehydrogenase / glutarate-semialdehyde dehydrogenase: F0358_16945.

The pathway described above: Tyrosine metabolism - Empedobacter brevis
KEGG pathway ebv00350
Class: Metabolism > Amino acid metabolism
